Peptidyl-diphthamide biosynthesis in Vulpes vulpes

Class: Protein modification. Proteins placed by automatic annotation (unreviewed entries).

Member: diphthine--ammonia ligase (EC 6.3.1.14). Genes: DPH6 (A0A3Q7SDH6)
  diphthine-[translation elongation factor 2] + NH4(+) + ATP = diphthamide-[translation elongation factor 2] + AMP + diphosphate + H(+) [RHEA:19753]
Member: 2-(3-amino-3-carboxypropyl)histidine synthase (EC 2.5.1.108). Genes: DPH1 (A0A3Q7T4Q8)
  L-histidyl-[translation elongation factor 2] + S-adenosyl-L-methionine = 2-[(3S)-amino-3-carboxypropyl]-L-histidyl-[translation elongation factor 2] + S-methyl-5'-thioadenosine + H(+) [RHEA:36783]
Member: diphthine methyl ester synthase (EC 2.1.1.314). Genes: DPH5 (A0A3Q7S1Z7)
  2-[(3S)-amino-3-carboxypropyl]-L-histidyl-[translation elongation factor 2] + 4 S-adenosyl-L-methionine = diphthine methyl ester-[translation elongation factor 2] + 4 S-adenosyl-L-homocysteine + 3 H(+) [RHEA:42652]
Other members. Genes: DPH2 (A0A3Q7RPT8)
